# RNA processing > RNA modification > tRNA methylation > TRM9-TRM112 tRNA uridine-methyltransferase complex > component TRM9

Organism: Oryza brachyantha
Source: MapMan bin assignment (PLAZA 5.0)

Genes assigned to this bin (1):
- LOC102703096 (tRNA (carboxymethyluridine(34)-5-O)-methyltransferase)

Identifier: 16.5.7.4.1
Parent bin: RNA processing > RNA modification > tRNA methylation > TRM9-TRM112 tRNA uridine-methyltransferase complex
